Organism: Mus musculus (translated from human by orthology)

Regulation collected from pathway and interaction resources:
Signalling regulators without a cited paper, each activates [this gene product]: F2rl1, Tnf [Wang]
Egr1 (Early growth response protein 1) induces transcription of [this gene product] [ExTRI, GEREDB, PAZAR, RegNetwork, SIGNOR, TRED, TRRUST, DoRothEA confidence A; PMID 14722058, 19115247, 20546888, 20688046, 21983014]
Sp1 induces transcription of [this gene product] [ExTRI, GEREDB, TRRUST, DoRothEA confidence D; PMID 12818425, 20688046]
Ar (Androgen receptor) regulates transcription of [this gene product] [HTRIdb; PMID 20610535]
Creb1 (Cyclic AMP-responsive element-binding protein 1) induces transcription of [this gene product] [TRRUST, DoRothEA confidence D; PMID 20688046]
Hdac4 (Histone deacetylase 4) induces transcription of [this gene product] [TRRUST; PMID 19115247]
Hif1a (Hypoxia-inducible factor 1-alpha) induces transcription of [this gene product] [TRRUST, DoRothEA confidence D; PMID 18050215]
Nfkb1 (Nuclear factor NF-kappa-B p105 subunit) induces transcription of [this gene product] [TRRUST, DoRothEA confidence D; PMID 17928629]
Rela (Transcription factor p65) induces transcription of [this gene product] [TRRUST, DoRothEA confidence D; PMID 17928629]
Binding partners, no direction known: [this gene product] [BioGRID, HINT, Lit-BM-17; PMID 18682561, 20369883, 21797823]

Target: Ptges
Identifier: Q9JM51
Protein name: Prostaglandin E synthase